L-leucine biosynthesis in Halobaculum gomorrense

Class: Amino-acid biosynthesis. Proteins placed by automatic annotation (unreviewed entries).

Sub-pathway: L-leucine from 3-methyl-2-oxobutanoate
Step 2 of 4: 3-isopropylmalate dehydratase (EC 4.2.1.33). Genes: leuC (SAMN05443636_2811, A0A1M5TRA7)
  (2R,3S)-3-isopropylmalate = (2S)-2-isopropylmalate [RHEA:32287]
Step 4 of 4: branched-chain-amino-acid transaminase (EC 2.6.1.42). Genes: ilvE (SAMN05443636_0486, A0A1M5KFA5)
  L-leucine + 2-oxoglutarate = 4-methyl-2-oxopentanoate + L-glutamate [RHEA:18321]
  L-isoleucine + 2-oxoglutarate = (S)-3-methyl-2-oxopentanoate + L-glutamate [RHEA:24801]
  L-valine + 2-oxoglutarate = 3-methyl-2-oxobutanoate + L-glutamate [RHEA:24813]
